Organism: Pseudodesulfovibrio alkaliphilus. Proteins placed by automatic annotation (unreviewed entries).

Member: demethylmenaquinone methyltransferase (EC 2.1.1.163). Genes: menG (GKC30_09040, A0A7K1KNZ7)
  a 2-demethylmenaquinol + S-adenosyl-L-methionine = a menaquinol + S-adenosyl-L-homocysteine + H(+) [RHEA:42640]

Pathway: ubiquinone biosynthesis (cofactor biosynthesis) in Pseudodesulfovibrio alkaliphilus.
